Organism: Humulus lupulus
Source: HopCyc enzyme list, placed on PMN pathways by enzyme name (computationally predicted pathway/genome database)

Reactions in order:
1. (S)-(+)-allantoin [out] + H+ [out] => (S)-(+)-allantoin [in] + H+ [in] (location: inner membrane (sensu Gram-negative Bacteria))
   no enzyme is linked to this step in the database
2. (S)-(+)-allantoin + H2O => H+ + allantoate (EC 3.5.2.5)
   enzyme: allantoinase, encoded by 007330F.G10, 010209F.G5, 000001F.G145, 003683F.G34
3. 2 H+ + allantoate + H2O => (S)-ureidoglycine + ammonium + CO2 (EC 3.5.3.9)
   enzyme: allantoate amidohydrolase, encoded by 001240F.G2
4. (S)-ureidoglycine + H2O => (S)-ureidoglycolate + ammonium (EC 3.5.3.26)
   enzyme: (S)-ureidoglycine aminohydrolase, encoded by 002372F.G1, 002372F.G3, 005026F.G11, 005026F.G13

Genes (9): 007330F.G10, 010209F.G5, 000001F.G145, 003683F.G34, 001240F.G2, 002372F.G1, 002372F.G3, 005026F.G11, 005026F.G13

Pathway name: allantoin degradation to ureidoglycolate II (ammonia producing)

Identifier: PWY-5698
Pathway class: Allantoin Degradation
Part of: allantoin degradation to glyoxylate II
Evidence in the reference record: experimental

Summary (from the reference record of this pathway):
Many organisms that degrade (S)-(+)-allantoin do so with the concomitant production of ammonia. There are two steps in which ammonia can form during allantoin degradation, and the first of them is the conversion of allantoate to (S)-ureidoglycolate by the enzyme allantoate amidohydrolase, which occurs via the intermediate a (-)-ureidoglycine. Other organisms can perform this conversion in a single step with production of urea (see allantoin degradation to ureidoglycolate I (urea producing)).
